7,8-dihydroneopterin triphosphate biosynthesis in Fusobacterium ulcerans 12-1B

Class: Cofactor biosynthesis. Proteins placed by automatic annotation (unreviewed entries).

Sub-pathway: 7,8-dihydroneopterin triphosphate from GTP
Step 1 of 1: GTP cyclohydrolase I (EC 3.5.4.16). Genes: folE (HMPREF0402_02279, H1PV36)
  GTP + H2O = 7,8-dihydroneopterin 3'-triphosphate + formate + H(+) [RHEA:17473]
